One subsystem of Gut microbiome atlas model msp_1527, a genome-scale metabolic model of unclassified Lachnospiraceae (metagenomic species pangenome msp_1527): 6 reactions.
The model file names no subsystems; reactions are grouped by the subsystem or pathway that their identifiers have in BiGG, VMH, KEGG or MetaCyc, so a group may be only a fragment of its pathway.

1. ATP:D-glucose 6-phosphotransferase, EC 2.7.1.1, 2.7.1.2
   ATP + D-Glucose -> ADP + D-glucose-6-phosphate  (cytosol)

2. 1D-myo-Inositol 3-phosphate phosphahydrolase, EC 3.1.3.25
   H2O + Inositol 3-phosphate -> Phosphate + H+ + L-Inositol  (cytosol)

3. dTTP:alpha-D-glucose-1-phosphate thymidylyltransferase, EC 2.7.7.24, 2.7.7.33
   Glucose-1-phosphate + TTP <-> PPi + dTDPglucose  (cytosol)

4. dTDPglucose 4,6-hydro-lyase, EC 4.2.1.46
   dTDPglucose -> H2O + dTDP-4-oxo-6-deoxy-D-glucose  (cytosol)

5. dTDP-4-dehydro-6-deoxy-D-glucose 3,5-epimerase, EC 5.1.3.13
   dTDP-4-oxo-6-deoxy-D-glucose <-> dTDP-4-oxo-L-rhamnose  (cytosol)

6. dTDP-6-deoxy-L-mannose:NADP+ 4-oxidoreductase, EC 1.1.1.133
   NADPH + H+ + dTDP-4-oxo-L-rhamnose -> NADP + dTDP-rhamnose  (cytosol)

Subsystem: Streptomycin biosynthesis